RNA processing > RNA modification > mRNA methylation > adenosine N6-methylation
Populus trichocarpa, MapMan bin assignment (PLAZA 5.0)

Identifier: 16.5.8.1
Parent bin: RNA processing > RNA modification > mRNA methylation
Child terms with annotated genes: RNA processing > RNA modification > mRNA methylation > adenosine N6-methylation > adenosine N6-methyltransferase complex (5); RNA processing > RNA modification > mRNA methylation > adenosine N6-methylation > E3 ubiquitin ligase (HAKAI) (1)

RNA processing > RNA modification > mRNA methylation > adenosine N6-methylation > adenosine N6-methyltransferase complex (5):
LOC7454525, LOC7460447, LOC7477828, LOC7484922, LOC7488085

RNA processing > RNA modification > mRNA methylation > adenosine N6-methylation > E3 ubiquitin ligase (HAKAI) (1):
- LOC7468036 (E3 ubiquitin-protein ligase HAKAI homolog)
